Organism: Thermomonas brevis KACC 16975, genome GCF_014395425.1 (Gammaproteobacteria); 5 of 12 orthologous groups of one pathway present.

- ribA, GTP cyclohydrolase II (COG0807; EC 3.5.4.25): H9L17_RS10595 (WP_187569420.1, 368 aa)
  GTP + 4 H2O = 2,5-diamino-6-hydroxy-4-(5-phosphoribosylamino)-pyrimidine + formate + 2 phosphate + 3 H(+)
- RibB, 3,4-dihydroxy-2-butanone 4-phosphate synthase (COG0108; EC 4.1.99.12): H9L17_RS10595 (WP_187569420.1, 368 aa)
  D-ribulose 5-phosphate = (2S)-2-hydroxy-3-oxobutyl phosphate + formate + H(+)
- RibE, 6,7-dimethyl-8-ribityllumazine synthase (COG0054; EC 2.5.1.78): H9L17_RS10600 (WP_187569421.1, 158 aa)
  (2S)-2-hydroxy-3-oxobutyl phosphate + 5-amino-6-(D-ribitylamino)uracil = 6,7-dimethyl-8-(1-D-ribityl)lumazine + phosphate + 2 H2O + H(+)
- RibC, Riboflavin synthase (COG0307; EC 2.5.1.9): H9L17_RS10590 (WP_187569419.1, 200 aa)
  2 6,7-dimethyl-8-(1-D-ribityl)lumazine + H(+) = 5-amino-6-(D-ribitylamino)uracil + riboflavin
- RibF1, FAD synthase (COG0196; EC 2.7.7.2): H9L17_RS13890 (WP_187570006.1, 341 aa)
  FMN + ATP + H(+) = FAD + diphosphate
Not found in this genome: gch3 (COG2429), ArfB (COG1402), RibD1 (COG0117), RibD2 (COG1985), RibCA (COG1731), RifK (COG1339), RibL (COG0615)

Pathway or system: Riboflavin/FAD biosynthesis.
